Organism: Allosaccharopolyspora coralli. Proteins placed by automatic annotation (unreviewed entries).

Sub-pathway: sn-glycerol 3-phosphate from glycerol
Step 1 of 1: glycerol kinase (EC 2.7.1.30). Genes: glpK (GIY23_19150, A0A5Q3QAE1)
  glycerol + ATP = sn-glycerol 3-phosphate + ADP + H(+) [RHEA:21644]

Pathway: glycerol degradation via glycerol kinase pathway (polyol metabolism) in Allosaccharopolyspora coralli.
